Pathway: Allograft rejection - Budorcas taxicolor (takin)
KEGG pathway btax05330
Organism: Budorcas taxicolor (takin) (Eukaryotes > Animals > Mammals > Artiodactyla)
The steps and any description are KEGG's general ones. This genome's genes are matched to them by orthology.
Class: Human Diseases > Immune disease

Interactions and regulation (reference wiring, genes placed by orthology):
* CD80/CD86 activates CD28.
* FASLG activates FAS.
* CD40LG activates CD40.

Genes:
* 128066475: mast cell protease 1A [K01353; EC 3.4.21.79]
* 128066549: mast cell protease 3-like [K01353; EC 3.4.21.79]
* 128066641: mast cell protease 3 [K01353; EC 3.4.21.79]
* 128066644: mast cell protease 3-like [K01353; EC 3.4.21.79]
* 128067007: granzyme B-like [K01353; EC 3.4.21.79]
* 128067008: granzyme B-like [K01353; EC 3.4.21.79]
* TNF (128056772): tumor necrosis factor [K03156]
* CD40 (128058688): tumor necrosis factor receptor superfamily member 5 [K03160]
* CD40LG (128070488): CD40 ligand [K03161]
* FASLG (128061812): tumor necrosis factor ligand superfamily member 6 [K04389]
* FAS (128067871): tumor necrosis factor receptor superfamily member 6 [K04390]
* IFNG (128048506): interferon gamma [K04687]
* IL12A (128050368): interleukin-12 subunit alpha isoform X1 [K05406]
* CD80 (128057447): T-lymphocyte activation antigen CD80 [K05412]
* CD86 (128052556): T-lymphocyte activation antigen CD86 [K05413]
* IL12B (128051514): interleukin-12 subunit beta [K05425]
* IL5 (128051671): interleukin-5 [K05428]
* IL2 (128062529): interleukin-2 [K05429]
* IL4 (128051558): interleukin-4 [K05430]
* IL10 (128061792): interleukin-10 [K05443]
* CD28 (128060911): T-cell-specific surface glycoprotein CD28 [K06470]
* 128050979: MHC class I antigen [K06751]
* 128055236: MHC class I antigen [K06751]
* 128055280: MHC class I antigen [K06751]
* 128055281: MHC class I antigen [K06751]
* 128055305: MHC class I antigen [K06751]
* 128055329: MHC class II antigen [K06752]
* 128055330: MHC class II antigen [K06752]
* 128055331: MHC class II antigen [K06752]
* 128055332: MHC class II antigen [K06752]
* 128055370: MHC class II antigen [K06752]
* 128055541: MHC class II antigen [K06752]
* 128055605: MHC class II antigen [K06752]
* 128055814: MHC class II antigen [K06752]
* 128056011: MHC class II antigen [K06752]
* 128056359: MHC class II antigen [K06752]
* 128056564: MHC class II antigen [K06752]
* 128056652: MHC class II antigen [K06752]
* 128056806: MHC class II antigen [K06752]
* 128056812: MHC class II antigen [K06752]
* PRF1 (128048835): perforin-1 [K07818]
